MapMan bin: Protein biosynthesis > organelle machinery > mitochondrial ribosome > large ribosomal subunit proteome > component mtRPL7/L12
Species: Setaria viridis
Database: MapMan bin assignment (PLAZA 5.0)
Identifier: 17.7.1.1.8
Parent bin: Protein biosynthesis > organelle machinery > mitochondrial ribosome > large ribosomal subunit proteome

Genes assigned to this bin (5):
LOC117845228, LOC117838759, LOC117848921, Sevir.1G373600, LOC117836132
